Fatty acid activation in Brachybacterium phenoliresistens W13A50
Subsystem of EMBL GEMs Brachybacterium phenoliresistens W13A50, a genome-scale metabolic model of Brachybacterium phenoliresistens W13A50. It holds 3 reactions and 1 gene.
The model file names no subsystems; reactions are grouped by the subsystem or pathway that their identifiers have in BiGG, VMH, KEGG or MetaCyc, so a group may be only a fragment of its pathway.

- ATP + CoA + Hexadecanoate (n-C16:0) => AMP + Palmitoyl-CoA (n-C16:0CoA) + Diphosphate in the cytosol. Fatty acid  CoA ligase  hexadecanoate (EC 6.2.1.3), encoded by WP_038372060.1.
- ATP + CoA + Hexadecenoate (n-C16:1) => AMP + Hexadecenoyl-CoA (n-C16:1CoA) + Diphosphate in the cytosol. Fatty acid  CoA ligase  hexadecenoate, encoded by WP_038372060.1.
- ATP + CoA + Octadecenoate (n-C18:1) => AMP + Octadecenoyl-CoA (n-C18:1CoA) + Diphosphate in the cytosol. Fatty acid  CoA ligase  octadecenoate, encoded by WP_038372060.1.